# Cysteine and methionine metabolism - Saccharomyces cerevisiae (budding yeast)
KEGG pathway sce00270
Organism: Saccharomyces cerevisiae (budding yeast) (Eukaryotes > Fungi > Ascomycetes > Saccharomycetes)
Class: Metabolism > Amino acid metabolism

Cysteine and methionine are sulfur-containing amino acids. Cysteine is synthesized from serine through different pathways in different organism groups. In bacteria and plants, cysteine is converted from serine (via acetylserine) by transfer of hydrogen sulfide. In animals, methionine-derived homocysteine is used as sulfur source and its condensation product with serine (cystathionine) is converted to cysteine. Cysteine is metabolized to pyruvate in multiple routes. Methionine is an essential amino acid, which animals cannot synthesize. In bacteria and plants, methionine is synthesized from aspartate. S-Adenosylmethionine (SAM), synthesized from methionine and ATP, is a methyl group donor in many important transfer reactions including DNA methylation for regulation of gene expression. SAM may also be used to regenerate methionine in the methionine salvage pathway.

[Methionine biosynthesis, aspartate => homoserine => methionine (module M00017, complete in this genome)]
1. L-Aspartate => 4-Phospho-L-aspartate. ATP + L-Aspartate <=> ADP + 4-Phospho-L-aspartate (R00480, EC 2.7.2.4). Catalysed by aspartate kinase: HOM3 (YER052C).
2. 4-Phospho-L-aspartate => L-Aspartate 4-semialdehyde. L-Aspartate 4-semialdehyde + Orthophosphate + NADP+ <=> 4-Phospho-L-aspartate + NADPH + H+ (R02291, EC 1.2.1.11). Catalysed by aspartate-semialdehyde dehydrogenase: HOM2 (YDR158W).
3. L-Aspartate 4-semialdehyde <=> L-Homoserine. L-Homoserine + NAD+ <=> L-Aspartate 4-semialdehyde + NADH + H+ (R01773, EC 1.1.1.3). Catalysed by homoserine dehydrogenase: HOM6 (YJR139C). Alternatively: L-Homoserine + NADP+ <=> L-Aspartate 4-semialdehyde + NADPH + H+ (R01775, EC 1.1.1.3). Catalysed by homoserine dehydrogenase: HOM6.
4. L-Homoserine <=> O-Succinyl-L-homoserine. Succinyl-CoA + L-Homoserine <=> CoA + O-Succinyl-L-homoserine (R01777, EC 2.3.1.46). Catalysed by homoserine O-acetyltransferase/O-succinyltransferase: MET2 (YNL277W).
5. O-Succinyl-L-homoserine => L-Cystathionine. O-Succinyl-L-homoserine + L-Cysteine <=> L-Cystathionine + Succinate (R03260, EC 2.5.1.48). Catalysed by cystathionine gamma-synthase: STR2 (YJR130C), HSU1 (YLL058W), YML082W.
6. From the product of step 3: L-Homoserine => O-Phospho-L-homoserine. ATP + L-Homoserine <=> ADP + O-Phospho-L-homoserine (R01771, EC 2.7.1.39). Catalysed by homoserine kinase: THR1 (YHR025W).
7. O-Phospho-L-homoserine => L-Cystathionine. Reaction R13363. No gene is listed for this step.
8. L-Cystathionine => L-Homocysteine. L-Cystathionine + H2O <=> L-Homocysteine + Ammonia + Pyruvate (R01286, EC 4.4.1.13). Catalysed by cysteine-S-conjugate beta-lyase: IRC7 (YFR055W), STR3 (YGL184C).
9. L-Homocysteine => L-Methionine. 5-Methyltetrahydropteroyltri-L-glutamate + L-Homocysteine <=> Tetrahydropteroyltri-L-glutamate + L-Methionine (R04405, EC 2.1.1.14). Catalysed by 5-methyltetrahydropteroyltriglutamate--homocysteine methyltransferase: MET6 (YER091C).

[Methionine salvage pathway (module M00034, complete in this genome)]
1. L-Methionine => S-Adenosyl-L-methionine. Orthophosphate + Diphosphate + S-Adenosyl-L-methionine <=> ATP + L-Methionine + H2O (R00177, EC 2.5.1.6). Catalysed by S-adenosylmethionine synthetase: SAM2 (YDR502C), SAM1 (YLR180W).
2. S-Adenosyl-L-methionine => S-Adenosylmethioninamine. S-Adenosyl-L-methionine + H+ <=> S-Adenosylmethioninamine + CO2 (R00178, EC 4.1.1.50). Catalysed by S-adenosylmethionine decarboxylase: SPE2 (YOL052C).
3. S-Adenosylmethioninamine => 5'-Methylthioadenosine. S-Adenosylmethioninamine + Putrescine <=> 5'-Methylthioadenosine + Spermidine (R01920, EC 2.5.1.16). Catalysed by spermidine synthase: SPE3 (YPR069C).
4. 5'-Methylthioadenosine => 5-Methylthio-D-ribose. Reaction R01401. No gene is listed for this step.
5. 5-Methylthio-D-ribose => S-Methyl-5-thio-D-ribose 1-phosphate. Reaction R04143. No gene is listed for this step.
- Alternative to steps 4-5: 5'-Methylthioadenosine => S-Methyl-5-thio-D-ribose 1-phosphate. 5'-Methylthioadenosine + Orthophosphate <=> Adenine + S-Methyl-5-thio-D-ribose 1-phosphate (R01402, EC 2.4.2.28). Catalysed by 5'-methylthioadenosine phosphorylase: MEU1 (YLR017W).
6. S-Methyl-5-thio-D-ribose 1-phosphate <=> S-Methyl-5-thio-D-ribulose 1-phosphate (R04420, EC 5.3.1.23). Catalysed by methylthioribose-1-phosphate isomerase: MRI1 (YPR118W).
7. S-Methyl-5-thio-D-ribulose 1-phosphate => 2,3-Diketo-5-methylthiopentyl-1-phosphate. S-Methyl-5-thio-D-ribulose 1-phosphate <=> 2,3-Diketo-5-methylthiopentyl-1-phosphate + H2O (R07392, EC 4.2.1.109). Catalysed by methylthioribulose-1-phosphate dehydratase: MDE1 (YJR024C).
8. 2,3-Diketo-5-methylthiopentyl-1-phosphate => 2-Hydroxy-3-keto-5-methylthiopentenyl-1-phosphate. Reaction R07393. No gene is listed for this step.
9. 2-Hydroxy-3-keto-5-methylthiopentenyl-1-phosphate => 1,2-Dihydroxy-5-(methylthio)pent-1-en-3-one. Reaction R07394. No gene is listed for this step.
- Alternative to steps 8-9: 2,3-Diketo-5-methylthiopentyl-1-phosphate => 1,2-Dihydroxy-5-(methylthio)pent-1-en-3-one. 2,3-Diketo-5-methylthiopentyl-1-phosphate + H2O <=> 1,2-Dihydroxy-5-(methylthio)pent-1-en-3-one + Orthophosphate (R07395, EC 3.1.3.77). Catalysed by enolase-phosphatase E1: UTR4 (YEL038W).
10. 1,2-Dihydroxy-5-(methylthio)pent-1-en-3-one => 4-Methylthio-2-oxobutanoic acid. 1,2-Dihydroxy-5-(methylthio)pent-1-en-3-one + Oxygen <=> 4-Methylthio-2-oxobutanoic acid + Formate (R07364, EC 1.13.11.54). Catalysed by 1,2-dihydroxy-3-keto-5-methylthiopentene dioxygenase: ADI1 (YMR009W).
11. 4-Methylthio-2-oxobutanoic acid => L-Methionine. Reaction R07396 or R12507. No gene is listed for this step.

[Cysteine biosynthesis, homocysteine + serine => cysteine (module M00338, complete in this genome)]
1. L-Serine + L-Homocysteine => L-Cystathionine. L-Serine + L-Homocysteine <=> L-Cystathionine + H2O (R01290, EC 4.2.1.22). Catalysed by cystathionine beta-synthase: CYS4 (YGR155W).
2. L-Cystathionine <=> L-Cysteine. L-Cystathionine + H2O <=> L-Cysteine + Ammonia + 2-Oxobutanoate (R01001, EC 4.4.1.1). Catalysed by cystathionine gamma-lyase: CYS3 (YAL012W).

[Further reactions]
- S-Adenosyl-L-homocysteine => L-Homocysteine. S-Adenosyl-L-homocysteine + H2O <=> Adenosine + L-Homocysteine (R00192, EC 3.13.2.1). Catalysed by adenosylhomocysteinase: SAH1 (YER043C).
- O-Acetyl-L-serine + Hydrogen sulfide => L-Cysteine. O-Acetyl-L-serine + Hydrogen sulfide <=> L-Cysteine + Acetate (R00897, EC 2.5.1.47). Catalysed by cysteine synthase: MCY1 (YGR012W); O-acetylhomoserine/O-acetylserine sulfhydrylase: MET17 (YLR303W).
- S-Adenosylmethioninamine => 5'-Methylthioadenosine. S-Adenosylmethioninamine + Spermidine <=> 5'-Methylthioadenosine + Spermine (R02869, EC 2.5.1.22). Catalysed by spermine synthase: SPE4 (YLR146C).
- 1,2-Dihydroxy-5-(methylthio)pent-1-en-3-one => 3-(Methylthio)propanoate. 1,2-Dihydroxy-5-(methylthio)pent-1-en-3-one + Oxygen <=> 3-(Methylthio)propanoate + Formate + CO (R07363, EC 1.13.11.53). Catalysed by 1,2-dihydroxy-3-keto-5-methylthiopentene dioxygenase: ADI1.
- L-Homocysteine => L-Methionine. S-Methyl-L-methionine + L-Homocysteine <=> 2 L-Methionine (R11063, EC 2.1.1.10). Catalysed by homocysteine S-methyltransferase: MHT1 (YLL062C), SAM4 (YPL273W).
- L-Homoserine => O-Acetyl-L-homoserine. Acetyl-CoA + L-Homoserine <=> CoA + O-Acetyl-L-homoserine (R01776, EC 2.3.1.31). Catalysed by homoserine O-acetyltransferase/O-succinyltransferase: MET2.
- O-Acetyl-L-homoserine => L-Homocysteine. O-Acetyl-L-homoserine + Thiosulfate + Thioredoxin + H+ <=> L-Homocysteine + Sulfite + Thioredoxin disulfide + Acetate (R02026). Catalysed by cystathionine gamma-synthase: STR2, HSU1, YML082W.
- O-Acetyl-L-homoserine => L-Cystathionine. O-Acetyl-L-homoserine + L-Cysteine <=> L-Cystathionine + Acetate (R03217, EC 2.5.1.48). Catalysed by cystathionine gamma-synthase: STR2, HSU1, YML082W.
- O-Succinyl-L-homoserine => 2-Oxobutanoate. O-Succinyl-L-homoserine + H2O <=> 2-Oxobutanoate + Succinate + Ammonia (R00999, EC 2.5.1.48). Catalysed by cystathionine gamma-synthase: STR2, HSU1, YML082W.
- 2-Oxobutanoate <=> (S)-2-Aminobutanoate. (S)-2-Aminobutanoate + 2-Oxoglutarate <=> 2-Oxobutanoate + L-Glutamate (R10991, EC 2.6.1.42). Catalysed by branched-chain amino acid aminotransferase: BAT1 (YHR208W), BAT2 (YJR148W).
- (S)-2-Aminobutanoate => gamma-L-Glutamyl-L-2-aminobutyrate. ATP + L-Glutamate + (S)-2-Aminobutanoate <=> ADP + Orthophosphate + gamma-L-Glutamyl-L-2-aminobutyrate (R10993, EC 6.3.2.2). Catalysed by glutamate---cysteine ligase catalytic subunit: GSH1 (YJL101C).
- gamma-L-Glutamyl-L-2-aminobutyrate => Ophthalmate. ATP + gamma-L-Glutamyl-L-2-aminobutyrate + Glycine <=> ADP + Orthophosphate + Ophthalmate (R10994, EC 6.3.2.3). Catalysed by glutathione synthase: GSH2 (YOL049W).
- O-Succinyl-L-homoserine => L-Homocysteine. O-Succinyl-L-homoserine + Hydrogen sulfide <=> L-Homocysteine + Succinate (R01288, EC 2.5.1.48). Catalysed by cystathionine gamma-synthase: STR2, HSU1, YML082W.
- L-Cysteine <=> Pyruvate. L-Cysteine + H2O <=> Hydrogen sulfide + Pyruvate + Ammonia (R00782, EC 4.4.1.1, 4.4.1.13). Catalysed by cystathionine gamma-lyase: CYS3; cysteine-S-conjugate beta-lyase: IRC7, STR3.
- 3-Sulfino-L-alanine => 3-Sulfinylpyruvate. 3-Sulfino-L-alanine + 2-Oxoglutarate <=> 3-Sulfinylpyruvate + L-Glutamate (R02619, EC 2.6.1.1). Catalysed by aspartate aminotransferase, cytoplasmic: AAT2 (YLR027C); aspartate aminotransferase, mitochondrial: AAT1 (YKL106W).
- Mercaptopyruvate => Pyruvate. Mercaptopyruvate + Thioredoxin <=> Hydrogen sulfide + Pyruvate + Thioredoxin disulfide (R03105, EC 2.8.1.2). Catalysed by thiosulfate/3-mercaptopyruvate sulfurtransferase: TUM1 (YOR251C).
- L-Cysteine <=> Mercaptopyruvate. L-Cysteine + 2-Oxoglutarate <=> Mercaptopyruvate + Glutamate (R00896, EC 2.6.1.1). Catalysed by aspartate aminotransferase, cytoplasmic: AAT2; aspartate aminotransferase, mitochondrial: AAT1.
- L-Cysteate <=> 3-Sulfopyruvate. L-Cysteate + 2-Oxoglutarate <=> 3-Sulfopyruvate + L-Glutamate (R02433, EC 2.6.1.1). Catalysed by aspartate aminotransferase, cytoplasmic: AAT2; aspartate aminotransferase, mitochondrial: AAT1.
- L-Cystine => Thiocysteine. L-Cystine + H2O <=> Pyruvate + Ammonia + Thiocysteine (R02408, EC 4.4.1.1, 4.4.1.13). Catalysed by cystathionine gamma-lyase: CYS3; cysteine-S-conjugate beta-lyase: IRC7, STR3.
- L-Serine => Dehydroalanine. L-Serine <=> Dehydroalanine + H2O (R00590, EC 4.3.1.17). Catalysed by L-serine/L-threonine ammonia-lyase: CHA1 (YCL064C).
- O-Phospho-L-serine <=> 3-Phosphonooxypyruvate. O-Phospho-L-serine + 2-Oxoglutarate <=> 3-Phosphonooxypyruvate + L-Glutamate (R04173, EC 2.6.1.52). Catalysed by phosphoserine aminotransferase: SER1 (YOR184W).
- 3-Phosphonooxypyruvate <=> 3-Phospho-D-glycerate. 3-Phospho-D-glycerate + NAD+ <=> 3-Phosphonooxypyruvate + NADH + H+ (R01513, EC 1.1.1.95). Catalysed by D-3-phosphoglycerate dehydrogenase / 2-oxoglutarate reductase: SER3 (YER081W), SER33 (YIL074C).
- O-Phospho-L-serine => L-Cysteine. O-Phospho-L-serine + Hydrogen sulfide <=> L-Cysteine + Orthophosphate (R07274, EC 2.5.1.47). Catalysed by cysteine synthase: MCY1.
- L-Methionine S-oxide => L-Methionine. L-Methionine + Thioredoxin disulfide + H2O <=> L-Methionine S-oxide + Thioredoxin (R02025, EC 1.8.4.14). Catalysed by L-methionine (R)-S-oxide reductase: YKG9 (YKL069W).
- (2R)-3-Sulfolactate <=> 3-Sulfopyruvate. (2R)-3-Sulfolactate + NAD+ <=> 3-Sulfopyruvate + NADH + H+ (R07136, EC 1.1.1.37). Catalysed by malate dehydrogenase: MDH3 (YDL078C), MDH1 (YKL085W), MDH2 (YOL126C).

[Other genes on the map]
- ARO8 (YGL202W): bifunctional 2-aminoadipate transaminase/aromatic-amino-acid:2-oxoglutarate transaminase [K00838; EC 2.6.1.57, 2.6.1.39, 2.6.1.27, 2.6.1.5]

[Compounds on the reference map, across all species]
S-Adenosyl-L-methionine; S-Adenosyl-L-homocysteine; Pyruvate; L-Alanine; L-Aspartate; Glutathione; Sulfate; L-Serine; L-Methionine; Sulfite; L-Cysteine; 2-Oxobutanoate; L-Homocysteine; 5'-Methylthioadenosine; 3-Phospho-D-glycerate; L-Homoserine; Hydrogen sulfide; Methanethiol; L-Aspartate 4-semialdehyde; L-Cystine; L-Cysteate; 3-Sulfino-L-alanine; D-Cysteine; Mercaptopyruvate; O-Acetyl-L-serine; O-Phospho-L-serine; O-Acetyl-L-homoserine; O-Phospho-L-homoserine; O-Succinyl-L-homoserine; S-Adenosylmethioninamine; 4-Methylthio-2-oxobutanoic acid; 1-Aminocyclopropane-1-carboxylate; L-Homocystine; Thiocysteine; Dehydroalanine; L-Cystathionine; (S)-2-Aminobutanoate; L-Methionine S-oxide; 4-Phospho-L-aspartate; 5-Methylthio-D-ribose; N-Formylmethionine; 3-Phosphonooxypyruvate; S-Inosyl-L-homocysteine; S-Ribosyl-L-homocysteine; S-Methyl-5-thio-D-ribose 1-phosphate; S-Methyl-5-thio-D-ribulose 1-phosphate; Nicotianamine; Aminoacyl-L-methionine; S-Glutathionyl-L-cysteine; 3-Sulfinylpyruvate; 3-Sulfopyruvate; 3-Mercaptolactate; S-Sulfo-L-cysteine; Ethylene; 3-(Methylthio)propanoate; Sulfur dioxide; 1-Deoxy-D-xylulose 5-phosphate; HSO3-; (S)-3-Sulfolactate; (2R)-3-Sulfolactate; 1,2-Dihydroxy-5-(methylthio)pent-1-en-3-one; 2,3-Diketo-5-methylthiopentyl-1-phosphate; 2-Hydroxy-3-keto-5-methylthiopentenyl-1-phosphate; N-Acyl-L-homoserine lactone; 5'-S-Methyl-5'-thioinosine; gamma-L-Glutamyl-L-2-aminobutyrate; Ophthalmate; S-Methyl-1-thio-D-xylulose 5-phosphate

[Modules complete in this genome]
- Methionine salvage pathway (M00034)
- Cysteine biosynthesis, homocysteine + serine => cysteine (M00338)
- Methionine biosynthesis, aspartate => homoserine => methionine (M00017)

[Related pathways]
- Glycolysis / Gluconeogenesis; Alanine, aspartate and glutamate metabolism; Glycine, serine and threonine metabolism; Valine, leucine and isoleucine biosynthesis; Taurine and hypotaurine metabolism; Glutathione metabolism; Pyruvate metabolism; Propanoate metabolism; Pantothenate and CoA biosynthesis; Terpenoid backbone biosynthesis; Sulfur metabolism

[References]
- Sekowska A et al. Bacterial variations on the methionine salvage pathway. BMC Microbiol 4:9 (2004) doi:10.1186/1471-2180-4-9
- Ashida H et al. A functional link between RuBisCO-like protein of Bacillus and photosynthetic RuBisCO. Science 302:286-90 (2003) doi:10.1126/science.1086997
- Sekowska A and Danchin A. The methionine salvage pathway in Bacillus subtilis. BMC Microbiol 2:8 (2002) doi:10.1186/1471-2180-2-8
- Berger BJ et al. Methionine regeneration and aminotransferases in Bacillus subtilis, Bacillus cereus, and Bacillus anthracis. J Bacteriol 185:2418-31 (2003) doi:10.1128/JB.185.8.2418-2431.2003
- Goyer A et al. Functional characterization of a methionine gamma-lyase in Arabidopsis and its implication in an alternative to the reverse trans-sulfuration pathway. Plant Cell Physiol 48:232-42 (2007) doi:10.1093/pcp/pcl055
- Rebeille F et al. Methionine catabolism in Arabidopsis cells is initiated by a gamma-cleavage process and leads to S-methylcysteine and isoleucine syntheses. Proc Natl Acad Sci U S A 103:15687-92 (2006) doi:10.1073/pnas.0606195103
- Pirkov I et al. A complete inventory of all enzymes in the eukaryotic methionine salvage pathway. FEBS J 275:4111-20 (2008) doi:10.1111/j.1742-4658.2008.06552.x
- Ashida H et al. Enzymatic characterization of 5-methylthioribulose-1-phosphate dehydratase of the methionine salvage pathway in Bacillus subtilis. Biosci Biotechnol Biochem 72:959-67 (2008) doi:10.1271/bbb.70651
- Kitabatake M et al. Cysteine biosynthesis pathway in the archaeon Methanosarcina barkeri encoded by acquired bacterial genes? J Bacteriol 182:143-5 (2000) doi:10.1128/JB.182.1.143-145.2000
- Mino K and Ishikawa K. Characterization of a novel thermostable O-acetylserine sulfhydrylase from Aeropyrum pernix K1. J Bacteriol 185:2277-84 (2003) doi:10.1128/JB.185.7.2277-2284.2003
- Tanabe S. Development of assay methods for endogenous inorganic sulfur compounds and sulfurtransferases and evaluation of the physiological functions of bound sulfur. Yakugaku Zasshi 128:881-900 (2008) doi:10.1248/yakushi.128.881
- Nishizuka Y et al. [Cellular Functions and Metabolic Maps] (In Japanese) Tokyo Kagaku Dojin (1997)
- Gutierrez JA et al. Transition state analogs of 5'-methylthioadenosine nucleosidase disrupt quorum sensing. Nat Chem Biol 5:251-7 (2009) doi:10.1038/nchembio.153
